# Protein homeostasis > autophagy > phagophore expansion

Organism: Helianthus annuus
Source: MapMan bin assignment (PLAZA 5.0)

Protein homeostasis > autophagy > phagophore expansion > ATG8-binding cargo receptor activities (13):
HanXRQChr04g0121161, HanXRQChr08g0224381, HanXRQChr08g0224401, HanXRQChr10g0296081, HanXRQChr12g0365861, HanXRQChr13g0416781, HanXRQChr13g0426611, HanXRQChr16g0504701, HanXRQChr17g0533751, HanXRQChr17g0548871, HanXRQChr17g0548881, HanXRQChr17g0557991, HanXRQChr17g0568711

Protein homeostasis > autophagy > phagophore expansion > ATG8/12-activating E1 protein (ATG7) (2):
HanXRQChr05g0156521 HanXRQChr13g0397371

Protein homeostasis > autophagy > phagophore expansion > ATG12-ATG5-ATG16 conjugation system (6):
HanXRQChr02g0046461, HanXRQChr03g0082541, HanXRQChr04g0100971, HanXRQChr08g0231791, HanXRQChr16g0508921, HanXRQChr16g0532291

Protein homeostasis > autophagy > phagophore expansion > ATG8-phosphatidylethanolamine conjugation system (13):
- HanXRQChr08g0233431
- HanXRQChr12g0363401
- HanXRQChr05g0129481
- HanXRQChr11g0337311
- HanXRQChr16g0512861
- HanXRQChr15g0485951
- HanXRQChr03g0088111
- HanXRQChr17g0549781
- HanXRQChr15g0464401
- HanXRQChr08g0212421
- HanXRQChr05g0159521
- HanXRQChr13g0396341
- HanXRQChr10g0285611

Protein homeostasis > autophagy > phagophore expansion > membrane shuttling (15):
- HanXRQChr06g0163921
- HanXRQChr09g0244701
- HanXRQChr15g0467921
- HanXRQChr16g0499791
- HanXRQChr16g0512331
- HanXRQChr10g0283131
- HanXRQChr03g0072341
- HanXRQChr08g0217761
- HanXRQChr05g0144241
- HanXRQChr17g0560871
- HanXRQChr08g0233951
- HanXRQChr10g0281061
- HanXRQChr05g0159231
- HanXRQChr09g0253161
- HanXRQChr08g0221951

Identifier: 19.3.3
Parent bin: Protein homeostasis > autophagy
Child terms with annotated genes: Protein homeostasis > autophagy > phagophore expansion > ATG8-binding cargo receptor activities (13); Protein homeostasis > autophagy > phagophore expansion > ATG8/12-activating E1 protein (ATG7) (2); Protein homeostasis > autophagy > phagophore expansion > ATG12-ATG5-ATG16 conjugation system (6); Protein homeostasis > autophagy > phagophore expansion > ATG8-phosphatidylethanolamine conjugation system (13); Protein homeostasis > autophagy > phagophore expansion > membrane shuttling (15)
